Cobalamin transport and metabolism - Chitinophaga pendula
KEGG pathway chf04980
Organism: Chitinophaga pendula (Prokaryotes > Bacteria > Bacteroidota > Chitinophaga)
The steps and any description are KEGG's general ones. This genome's genes are matched to them by orthology.
Only part of this genome's gene assignments is listed here.
Class: Organismal Systems > Digestive system

## Interactions and regulation (reference wiring, genes placed by orthology)
  Key: -> activation, -| inhibition, => induced expression, =| repressed expression, --- binding, -+- dissociation, ..> indirect effect, -/- lost interaction, ... state change.
  KTO58_00755 [MMAB] -> Cob(II)alamin (binding/association)
  Cobamide coenzyme --- meaB

## Genes
  KTO58_23060: homocysteine S-methyltransferase family protein [K00548; EC 2.1.1.13]
  metH (KTO58_23065): methionine synthase [K00548; EC 2.1.1.13]
  KTO58_00755: cob(I)yrinic acid a,c-diamide adenosyltransferase [K00798; EC 2.5.1.17]
  meaB (KTO58_25225): GTPase [K07588; EC 3.6.5.-]
